Organism: Phyllostomus discolor. Proteins placed by automatic annotation (unreviewed entries).

Member: aldose 1-epimerase (EC 5.1.3.3). Genes: GALM (A0A6J2LX22)
  alpha-D-glucose = beta-D-glucose [RHEA:10264]
  alpha-D-galactose = beta-D-galactose [RHEA:28675]
Member: hexokinase (EC 2.7.1.1); glucokinase (EC 2.7.1.2). Genes: HK1 (A0A6J2LIS2), HKDC1 (A0A6J2LQW2), HK2 (A0A6J2M1S3), HK3 (A0A6J2N0S4)
  D-glucose + ATP = D-glucose 6-phosphate + ADP + H(+) [RHEA:17825]
  a D-hexose + ATP = a D-hexose 6-phosphate + ADP + H(+) [RHEA:22740]
  D-fructose + ATP = D-fructose 6-phosphate + ADP + H(+) [RHEA:16125]
Member: hexokinase (EC 2.7.1.1); glucokinase (EC 2.7.1.2). Genes: GCK (A0A7E6CH89)
  D-glucose + ATP = D-glucose 6-phosphate + ADP + H(+) [RHEA:17825]
  a D-hexose + ATP = a D-hexose 6-phosphate + ADP + H(+) [RHEA:22740]
  D-fructose + ATP = D-fructose 6-phosphate + ADP + H(+) [RHEA:16125]
  D-mannose + ATP = D-mannose 6-phosphate + ADP + H(+) [RHEA:11028]

Pathway: hexose metabolism (carbohydrate metabolism) in Phyllostomus discolor.
